Organism: Chlorobium limicola. Proteins placed by automatic annotation (unreviewed entries).

Sub-pathway: L-histidine from 5-phospho-alpha-D-ribose 1-diphosphate
Step 1 of 9: ATP phosphoribosyltransferase (EC 2.4.2.17). Genes: hisG (ASB62_00710, A0A101JU15)
  1-(5-phospho-beta-D-ribosyl)-ATP + diphosphate = 5-phospho-alpha-D-ribose 1-diphosphate + ATP [RHEA:18473]
Step 3 of 9: phosphoribosyl-AMP cyclohydrolase (EC 3.5.4.19); phosphoribosyl-ATP diphosphatase (EC 3.6.1.31). Genes: hisI (ASB62_08300, A0A117MJM5)
  1-(5-phospho-beta-D-ribosyl)-5'-AMP + H2O = 1-(5-phospho-beta-D-ribosyl)-5-[(5-phospho-beta-D-ribosylamino)methylideneamino]imidazole-4-carboxamide [RHEA:20049]
  1-(5-phospho-beta-D-ribosyl)-ATP + H2O = 1-(5-phospho-beta-D-ribosyl)-5'-AMP + diphosphate + H(+) [RHEA:22828]
Step 4 of 9: 1-(5-phosphoribosyl)-5-[(5-phosphoribosylamino)methylideneamino]imidazole-4-carboxamide isomerase (EC 5.3.1.16). Genes: hisA (ASB62_05010, A0A101JNA6)
  1-(5-phospho-beta-D-ribosyl)-5-[(5-phospho-beta-D-ribosylamino)methylideneamino]imidazole-4-carboxamide = 5-[(5-phospho-1-deoxy-D-ribulos-1-ylimino)methylamino]-1-(5-phospho-beta-D-ribosyl)imidazole-4-carboxamide [RHEA:15469]
Step 5 of 9: imidazole glycerol-phosphate synthase (EC 4.3.2.10). Genes: hisF (ASB62_04660, A0A117MQG0)
  5-[(5-phospho-1-deoxy-D-ribulos-1-ylimino)methylamino]-1-(5-phospho-beta-D-ribosyl)imidazole-4-carboxamide + L-glutamine = D-erythro-1-(imidazol-4-yl)glycerol 3-phosphate + 5-amino-1-(5-phospho-beta-D-ribosyl)imidazole-4-carboxamide + L-glutamate + H(+) [RHEA:24793]
Step 5 of 9: imidazole glycerol-phosphate synthase (EC 4.3.2.10); glutaminase (EC 3.5.1.2). Genes: hisH (ASB62_04235, A0A124G9W9)
  5-[(5-phospho-1-deoxy-D-ribulos-1-ylimino)methylamino]-1-(5-phospho-beta-D-ribosyl)imidazole-4-carboxamide + L-glutamine = D-erythro-1-(imidazol-4-yl)glycerol 3-phosphate + 5-amino-1-(5-phospho-beta-D-ribosyl)imidazole-4-carboxamide + L-glutamate + H(+) [RHEA:24793]
  L-glutamine + H2O = L-glutamate + NH4(+) [RHEA:15889]
Step 6 of 9: imidazoleglycerol-phosphate dehydratase (EC 4.2.1.19). Genes: ASB62_09040 (A0A101J555)
  D-erythro-1-(imidazol-4-yl)glycerol 3-phosphate = 3-(imidazol-4-yl)-2-oxopropyl phosphate + H2O [RHEA:11040]
Step 7 of 9: histidinol-phosphate transaminase (EC 2.6.1.9). Genes: hisC (ASB62_09880, A0A101J4V2)
  L-histidinol phosphate + 2-oxoglutarate = 3-(imidazol-4-yl)-2-oxopropyl phosphate + L-glutamate [RHEA:23744]
Step 8 of 9: histidinol-phosphatase (EC 3.1.3.15). Genes: ASB62_01435 (A0A101JTQ2)
  L-histidinol phosphate + H2O = L-histidinol + phosphate [RHEA:14465]
Step 9 of 9: histidinol dehydrogenase (EC 1.1.1.23). Genes: hisD (ASB62_05080, A0A117MQA9)
  L-histidinol + 2 NAD(+) + H2O = L-histidine + 2 NADH + 3 H(+) [RHEA:20641]

Pathway: L-histidine biosynthesis (amino-acid biosynthesis) in Chlorobium limicola.
